Protein biosynthesis > organelle machinery > plastidial ribosome biogenesis > small ribosomal subunit proteome > component uS14c
Zea mays, MapMan bin assignment (MapMan store resource 537)

Identifier: 17.6.2.3.14
Parent bin: Protein biosynthesis > organelle machinery > plastidial ribosome biogenesis > small ribosomal subunit proteome

Genes assigned to this bin (1):
- rps14 (ribosomal protein S14)
